Organism: Acaryochloris marina MBIC11017, genome GCF_000018105.1 (Cyanobacteriota); 5 of 5 orthologous groups of one pathway present.

- GcvP1, Glycine cleavage system protein P (pyridoxal-binding), N-terminal domain (COG0403; EC 1.4.4.2): AM1_RS26845 (WP_012166094.1, 984 aa)
- GcvP2, Glycine cleavage system protein P (pyridoxal-binding), C-terminal domain (COG1003; EC 1.4.4.2): AM1_RS26845 (WP_012166094.1, 984 aa)
- GcvT, Glycine cleavage system protein T (aminomethyltransferase) (COG0404; EC 2.1.2.10): AM1_RS06840 (WP_049783693.1, 368 aa)
- GcvH, Glycine cleavage system protein H (lipoate-binding) (COG0509): AM1_RS06835 (WP_012162080.1, 128 aa)
- Lpd, Dihydrolipoyl dehydrogenase (COG1249; EC 1.8.1.4): AM1_RS00620 (WP_012160842.1, 515 aa), AM1_RS16700 (WP_012164058.1, 452 aa), AM1_RS19750 (WP_012164665.1, 479 aa), AM1_RS26610 (WP_012166049.1, 428 aa)

Pathway or system: Glycine cleavage.
